Secondary metabolism > terpenoids > carotenoid biosynthesis > xanthophylls
Physcomitrium patens, MapMan bin assignment (MapMan store resource 542)

Identifier: 9.1.6.2
Parent bin: Secondary metabolism > terpenoids > carotenoid biosynthesis
Child terms with annotated genes: Secondary metabolism > terpenoids > carotenoid biosynthesis > xanthophylls > carotenoid hydroxylase activities (6); Secondary metabolism > terpenoids > carotenoid biosynthesis > xanthophylls > violaxanthin de-epoxidase (VDE) (1); Secondary metabolism > terpenoids > carotenoid biosynthesis > xanthophylls > zeaxanthin epoxidase (ZEP) (2); Secondary metabolism > terpenoids > carotenoid biosynthesis > xanthophylls > neoxanthin synthase (ABA4) (2); Secondary metabolism > terpenoids > carotenoid biosynthesis > xanthophylls > neoxanthin biosynthesis cofactor (NXD1) (1)

Secondary metabolism > terpenoids > carotenoid biosynthesis > xanthophylls > carotenoid hydroxylase activities (6):
pp3c6_15960v3.1, pp3c19_16780v3.1, pp3c21_16590v3.1, pp3c18_8820v3.1, pp3c5_28020v3.1, pp3c4_28160v3.1

Secondary metabolism > terpenoids > carotenoid biosynthesis > xanthophylls > violaxanthin de-epoxidase (VDE) (1):
- pp3c3_13220v3.1

Secondary metabolism > terpenoids > carotenoid biosynthesis > xanthophylls > zeaxanthin epoxidase (ZEP) (2):
pp3c4_13840v3.1 pp3c12_10330v3.1

Secondary metabolism > terpenoids > carotenoid biosynthesis > xanthophylls > neoxanthin synthase (ABA4) (2):
- pp3c12_21540v3.1
- pp3c3_37490v3.1

Secondary metabolism > terpenoids > carotenoid biosynthesis > xanthophylls > neoxanthin biosynthesis cofactor (NXD1) (1):
pp3c14_12070v3.1
